Organism: Paenibacillus cellulosilyticus. Proteins placed by automatic annotation (unreviewed entries).

Sub-pathway: (S)-lactate from pyruvate
Step 1 of 1: L-lactate dehydrogenase (EC 1.1.1.27). Genes: ldh (DFQ01_11632, A0A2V2YTM5), ldh (DFQ01_101253, A0A2V2Z3Y8)
  (S)-lactate + NAD(+) = pyruvate + NADH + H(+) [RHEA:23444]

Pathway: pyruvate fermentation to lactate (fermentation) in Paenibacillus cellulosilyticus.
